Murein Recycling in Marinibacterium profundimaris 22II1 22F33
Subsystem of EMBL GEMs Marinibacterium profundimaris 22II1 22F33, a genome-scale metabolic model of Marinibacterium profundimaris 22II1 22F33. It holds 28 reactions and 25 genes.
The model file names no subsystems; reactions are grouped by the subsystem or pathway that their identifiers have in BiGG, VMH, KEGG or MetaCyc, so a group may be only a fragment of its pathway.

reaction | equation | compartment | EC | gene rule | PMID
MDDEP3pp: Murein D,D-endopeptidase (murein5px4p) (periplasm) | H2O + Two disacharide linked murein units, pentapeptide crosslinked tetrapeptide (A2pm->D-ala) (middle of chain) → Two linked disacharide pentapeptide and tetrapeptide murein units (uncrosslinked, middle of chain) | periplasm | - | WP_088649093.1 or WP_088649956.1 | -
MDDEP4pp: Murein D,D-endopeptidase (murein4px4px4p) (periplasm) | H2O + Three disacharide linked murein units (tetrapeptide crosslinked tetrapeptide (A2pm->D-ala) & tetrapeptide corsslinked tetrapeptide (A2pm->D-ala)) (middle of chain) → Three disacharide linked murein units (tetrapeptide crosslinked tetrapeptide (A2pm->D-ala), one uncrosslinked tetrapaptide) (middle of chain) | periplasm | - | WP_088649093.1 or WP_088649956.1 | -
MLTGY4pp: Murein lytic transglycosylase (murein4px4p4p) (periplasm) | Three disacharide linked murein units (tetrapeptide crosslinked tetrapeptide (A2pm->D-ala), one uncrosslinked tetrapaptide) (middle of chain) → N-Acetyl-D-glucosamine(anhydrous)N-Acetylmuramyl-tetrapeptide + Two disacharide linked murein units, tetrapeptide corsslinked tetrapeptide (A2pm->D-ala) (middle of chain) | periplasm | - | WP_088648484.1 or WP_088649180.1 or WP_088649245.1 or WP_088649357.1 or WP_088651875.1 or WP_088652837.1 | -
AGM4PApp: N-Acetyl-D-glucosamine(anhydrous)N-Acetylmuramyl-tetrapeptide amidase (periplasm) | N-Acetyl-D-glucosamine(anhydrous)N-Acetylmuramyl-tetrapeptide + H2O → L-alanine-D-glutamate-meso-2,6-diaminoheptanedioate-D-alanine + N-Acetyl-D-glucosamine(anhydrous)N-Acetylmuramic acid | periplasm | - | WP_088649693.1 | -
4PEPTabcpp: Tetrapeptide (LalaDgluMdapDala) transport via ABC system (periplasm) | ATP [cytosol] + H2O [cytosol] + L-alanine-D-glutamate-meso-2,6-diaminoheptanedioate-D-alanine [periplasm] → L-alanine-D-glutamate-meso-2,6-diaminoheptanedioate-D-alanine [cytosol] + ADP [cytosol] + H+ [cytosol] + Phosphate [cytosol] | several | - | WP_088649623.1 and WP_088650575.1 and WP_088650576.1 and WP_088650577.1 and WP_088652618.1 | -
4PCP: Tetrapeptide L,D-carboxypeptidase | L-alanine-D-glutamate-meso-2,6-diaminoheptanedioate-D-alanine + H2O → L-alanine-D-glutamate-meso-2,6-diaminoheptanedioate + D-Alanine | cytosol | - | - | -
LADGMDH: L-alanyl-gamma-D-glutamyl-meso-diaminopimelate hydrolase | L-alanine-D-glutamate-meso-2,6-diaminoheptanedioate + H2O → Meso-2,6-Diaminoheptanedioate + L-alanine-D-glutamate | cytosol | - | - | -
ALAGLUE: L-alanyl-gamma-glutamate epimerase | L-alanine-D-glutamate ⇌ L-alanine-L-glutamate | cytosol | 5.1.1.20 | WP_088650139.1 | -
LALGP: L-alanyl-gamma-L-glutamate peptidase | L-alanine-L-glutamate + H2O → L-Alanine + L-Glutamate | cytosol | 3.4.13.18 | - | -
AGM4Pt2pp: GlcNAc-anhMurNAc tetrapeptide transport in via proton symport (periplasm) | N-Acetyl-D-glucosamine(anhydrous)N-Acetylmuramyl-tetrapeptide [periplasm] + H+ [periplasm] → N-Acetyl-D-glucosamine(anhydrous)N-Acetylmuramyl-tetrapeptide [cytosol] + H+ [cytosol] | several | - | - | -
AGM4PA: N-Acetyl-D-glucosamine(anhydrous)N-Acetylmuramyl-tetrapeptide amidase | N-Acetyl-D-glucosamine(anhydrous)N-Acetylmuramyl-tetrapeptide + H2O → L-alanine-D-glutamate-meso-2,6-diaminoheptanedioate-D-alanine + N-Acetyl-D-glucosamine(anhydrous)N-Acetylmuramic acid | cytosol | - | WP_088650842.1 | -
AGMH: N-Acetyl-D-glucosamine(anhydrous)N-Acetylmuramyl beta -1,4-N-acetylglucosaminidase | N-Acetyl-D-glucosamine(anhydrous)N-Acetylmuramic acid + H2O → N-Acetyl-D-glucosamine + 1,6-anhydrous-N-Acetylmuramate | cytosol | - | WP_088648466.1 | -
ACGAMK: N-acetylglucosamine kinase | N-Acetyl-D-glucosamine + ATP → N-Acetyl-D-glucosamine 6-phosphate + ADP + H+ | cytosol | 2.7.1.59 | - | -
ANHMK: 1,6-anhydrous-N-Acetylmuramate kinase | 1,6-anhydrous-N-Acetylmuramate + ATP + H2O → N-acetylmuramate 6-phosphate + ADP + H+ | cytosol | - | WP_088648721.1 | -
AGM4PCP: N-Acetyl-D-glucosamine(anhydrous)N-Acetylmuramyl-tetrapeptide L,D-carboxypeptidase | N-Acetyl-D-glucosamine(anhydrous)N-Acetylmuramyl-tetrapeptide + H2O → D-Alanine + N-Acetyl-D-glucosamine(anhydrous)N-Acetylmuramyl-tripeptide | cytosol | - | - | -
AGM3PA: N-Acetyl-D-glucosamine(anhydrous)N-Acetylmuramyl-tripeptide amidase | N-Acetyl-D-glucosamine(anhydrous)N-Acetylmuramyl-tripeptide + H2O → L-alanine-D-glutamate-meso-2,6-diaminoheptanedioate + N-Acetyl-D-glucosamine(anhydrous)N-Acetylmuramic acid | cytosol | - | WP_088650842.1 | -
AGM3PH: N-Acetyl-D-glucosamine(anhydrous)N-Acetylmuramyl-tripeptide beta -1,4-N-acetylglucosaminidase | N-Acetyl-D-glucosamine(anhydrous)N-Acetylmuramyl-tripeptide + H2O → N-Acetyl-D-glucosamine + 1,6-anhydrous-N-Acetylmuramyl-tripeptide | cytosol | - | WP_088648466.1 | -
AM3PA: Anhydrous-N-Acetylmuramyl-tripeptide amidase | 1,6-anhydrous-N-Acetylmuramyl-tripeptide + H2O → L-alanine-D-glutamate-meso-2,6-diaminoheptanedioate + 1,6-anhydrous-N-Acetylmuramate | cytosol | - | WP_088650842.1 | -
AGM4PH: N-Acetyl-D-glucosamine(anhydrous)N-Acetylmuramyl-tetrapeptide beta -1,4-N-acetylglucosaminidase | N-Acetyl-D-glucosamine(anhydrous)N-Acetylmuramyl-tetrapeptide + H2O → N-Acetyl-D-glucosamine + 1,6-anhydrous-N-Acetylmuramyl-tetrapeptide | cytosol | - | WP_088648466.1 | -
AM4PA: Anhydrous-N-Acetylmuramyl-tetrapeptide amidase | 1,6-anhydrous-N-Acetylmuramyl-tetrapeptide + H2O → L-alanine-D-glutamate-meso-2,6-diaminoheptanedioate-D-alanine + 1,6-anhydrous-N-Acetylmuramate | cytosol | - | WP_088650842.1 | -
MDDEP1pp: Murein D,D-endopeptidase (murein4px4p) (periplasm) | H2O + Two disacharide linked murein units, tetrapeptide corsslinked tetrapeptide (A2pm->D-ala) (middle of chain) → Two linked disacharide tetrapeptide murein units (uncrosslinked, middle of chain) | periplasm | - | WP_088649093.1 or WP_088649956.1 | -
MLTGY1pp: Murein lytic transglycosylase (murein4p4p) (periplasm) | Two linked disacharide tetrapeptide murein units (uncrosslinked, middle of chain) → 2 N-Acetyl-D-glucosamine(anhydrous)N-Acetylmuramyl-tetrapeptide | periplasm | - | WP_088648484.1 or WP_088649180.1 or WP_088649245.1 or WP_088649357.1 or WP_088651875.1 or WP_088652837.1 | -
MLDEP1pp: Murein L,D-endopeptidase (murein3px3p) (periplasm) | H2O + Two disacharide linked murein units, tripeptide crosslinked tripeptide (A2pm->A2pm) (middle of chain) → Two linked disacharide tripeptide murein units (uncrosslinked, middle of chain) | periplasm | - | WP_088648114.1 or WP_088649288.1 or WP_088649289.1 or WP_088649906.1 or WP_088650119.1 or WP_088652106.1 or WP_088652227.1 | -
MLTGY3pp: Murein lytic transglycosylase (murein3p3p) (periplasm) | Two linked disacharide tripeptide murein units (uncrosslinked, middle of chain) → 2 N-Acetyl-D-glucosamine(anhydrous)N-Acetylmuramyl-tripeptide | periplasm | - | WP_088648484.1 or WP_088649180.1 or WP_088649245.1 or WP_088649357.1 or WP_088651875.1 or WP_088652837.1 | -
AGM3PApp: N-Acetyl-D-glucosamine(anhydrous)N-Acetylmuramyl-tripeptide amidase (periplasm) | N-Acetyl-D-glucosamine(anhydrous)N-Acetylmuramyl-tripeptide + H2O → L-alanine-D-glutamate-meso-2,6-diaminoheptanedioate + N-Acetyl-D-glucosamine(anhydrous)N-Acetylmuramic acid | periplasm | - | WP_088649693.1 | -
3PEPTabcpp: Tripeptide (LalaDgluMdap) transport via ABC system (periplasm) | ATP [cytosol] + H2O [cytosol] + L-alanine-D-glutamate-meso-2,6-diaminoheptanedioate [periplasm] → L-alanine-D-glutamate-meso-2,6-diaminoheptanedioate [cytosol] + ADP [cytosol] + H+ [cytosol] + Phosphate [cytosol] | several | - | WP_088649623.1 and WP_088650575.1 and WP_088650576.1 and WP_088650577.1 and WP_088652618.1 | -
MLDEP2pp: Murein L,D-endopeptidase (murein5px3p) (periplasm) | H2O + Two disacharide linked murein units, pentapeptide corsslinked tripeptide (A2pm->A2pm) (middle of chain) → Two linked disacharide pentapeptide and tripeptide murein units (uncrosslinked, middle of chain) | periplasm | - | WP_088648114.1 or WP_088649288.1 or WP_088649289.1 or WP_088649906.1 or WP_088650119.1 or WP_088652106.1 or WP_088652227.1 | -
MLTGY2pp: Murein lytic transglycosylase (murein4p3p) (periplasm) | Two linked disacharide tetrapeptide and tripeptide murein units (uncrosslinked, middle of chain) → N-Acetyl-D-glucosamine(anhydrous)N-Acetylmuramyl-tripeptide + N-Acetyl-D-glucosamine(anhydrous)N-Acetylmuramyl-tetrapeptide | periplasm | - | WP_088648484.1 or WP_088649180.1 or WP_088649245.1 or WP_088649357.1 or WP_088651875.1 or WP_088652837.1 | -

Genes: WP_088649623.1, WP_088650575.1, WP_088650576.1, WP_088650577.1, WP_088652618.1, WP_088650842.1, WP_088649693.1, WP_088648466.1, WP_088650139.1, WP_088648721.1, WP_088649093.1, WP_088649956.1, WP_088648114.1, WP_088649288.1, WP_088649289.1, WP_088649906.1, WP_088650119.1, WP_088652106.1, WP_088652227.1, WP_088648484.1, WP_088649180.1, WP_088649245.1, WP_088649357.1, WP_088651875.1, WP_088652837.1